Organism: Allium sativum
Source: MapMan bin assignment (PLAZA 5.0)

Large subunit epsilon (1):
Asa6G04481

Large subunit beta (1):
Asa8G01004

Medium subunit mu (3):
Asa0G05221, Asa2G06092, Asa7G06543

Small subunit sigma (1):
Asa4G05963

MapMan bin: Vesicle trafficking > post-Golgi trafficking > clathrin coated vesicle (CCV) machinery > AP-4 vacuole cargo adaptor complex
Identifier: 22.3.1.5
Parent bin: Vesicle trafficking > post-Golgi trafficking > clathrin coated vesicle (CCV) machinery
Child terms with annotated genes: Vesicle trafficking > post-Golgi trafficking > clathrin coated vesicle (CCV) machinery > AP-4 vacuole cargo adaptor complex > large subunit epsilon (AP4E) (1); Vesicle trafficking > post-Golgi trafficking > clathrin coated vesicle (CCV) machinery > AP-4 vacuole cargo adaptor complex > large subunit beta (AP4B) (1); Vesicle trafficking > post-Golgi trafficking > clathrin coated vesicle (CCV) machinery > AP-4 vacuole cargo adaptor complex > medium subunit mu (AP4M) (3); Vesicle trafficking > post-Golgi trafficking > clathrin coated vesicle (CCV) machinery > AP-4 vacuole cargo adaptor complex > small subunit sigma (AP4S) (1)
